Organism: Mesobacillus foraminis. Proteins placed by automatic annotation (unreviewed entries).

Sub-pathway: formate from pyruvate
Step 1 of 1: formate C-acetyltransferase (EC 2.3.1.54). Genes: EV146_106118 (A0A4R2BDA1)
  formate + acetyl-CoA = pyruvate + CoA [RHEA:11844]

Pathway: pyruvate fermentation (fermentation) in Mesobacillus foraminis.
